# Carbon fixation pathways in prokaryotes - Clostridium argentinense
KEGG pathway carg00720
Organism: Clostridium argentinense (Prokaryotes > Bacteria > Clostridia > Clostridium)
Genes are placed on KEGG's reference pathway by orthology. The organism may not use every step.
Class: Metabolism > Energy metabolism

Phosphate acetyltransferase-acetate kinase pathway, acetyl-CoA => acetate (module M00579, complete in this genome)
(1) Acetyl-CoA <=> Acetyl phosphate. Acetyl-CoA + Orthophosphate <=> CoA + Acetyl phosphate (R00230, EC 2.3.1.8). Catalysed by phosphate acetyltransferase: RSJ17_14830; putative phosphotransacetylase: RSJ17_13560.
(2) Acetyl phosphate <=> Acetate. ATP + Acetate <=> ADP + Acetyl phosphate (R00315, EC 2.7.2.1). Catalysed by acetate kinase: RSJ17_14825.

Further reactions
* Acetyl-CoA => Malonyl-CoA. ATP + Acetyl-CoA + HCO3- <=> ADP + Orthophosphate + Malonyl-CoA (R00742, EC 6.4.1.2). Catalysed by acetyl-CoA carboxylase, biotin carboxylase subunit: RSJ17_01830; acetyl-CoA carboxylase carboxyl transferase subunit alpha: RSJ17_01840; acetyl-CoA carboxylase carboxyl transferase subunit beta: RSJ17_01835; acetyl-CoA carboxylase biotin carboxyl carrier protein: RSJ17_01820.
* Fumarate <=> (S)-Malate. (S)-Malate <=> Fumarate + H2O (R01082, EC 4.2.1.2). Catalysed by fumarate hydratase subunit alpha: RSJ17_03860; fumarate hydratase subunit beta: RSJ17_03865.
* Acetoacetyl-CoA => Acetyl-CoA. 2 Acetyl-CoA <=> CoA + Acetoacetyl-CoA (R00238, EC 2.3.1.9). Catalysed by acetyl-CoA C-acetyltransferase: RSJ17_07515.
* Acetyl-CoA => Pyruvate. 2 Reduced ferredoxin + Acetyl-CoA + CO2 + 2 H+ <=> 2 Oxidized ferredoxin + Pyruvate + CoA (R01196, EC 1.2.7.1, 1.2.7.11). Catalysed by pyruvate ferredoxin oxidoreductase alpha subunit: porA (RSJ17_19505); pyruvate ferredoxin oxidoreductase beta subunit: RSJ17_19500; pyruvate ferredoxin oxidoreductase delta subunit: RSJ17_19510; pyruvate ferredoxin oxidoreductase gamma subunit: RSJ17_19515; 2-oxoglutarate/2-oxoacid ferredoxin oxidoreductase subunit alpha: RSJ17_04005; 2-oxoglutarate/2-oxoacid ferredoxin oxidoreductase subunit beta: RSJ17_04010; pyruvate-ferredoxin/flavodoxin oxidoreductase: RSJ17_13010, RSJ17_16200.
* Acetyl-CoA => Pyruvate. Pyruvate + CoA + Oxidized flavodoxin <=> Acetyl-CoA + CO2 + Reduced flavodoxin (R10866, EC 1.2.8.1). Catalysed by pyruvate-ferredoxin/flavodoxin oxidoreductase: RSJ17_13010, RSJ17_16200.
* Pyruvate => Phosphoenolpyruvate. ATP + Pyruvate + Orthophosphate <=> AMP + Phosphoenolpyruvate + Diphosphate (R00206, EC 2.7.9.1). Catalysed by pyruvate, orthophosphate dikinase: RSJ17_13910.
* Succinyl-CoA => 2-Oxoglutarate. 2 Reduced ferredoxin + Succinyl-CoA + CO2 + 2 H+ <=> 2 Oxidized ferredoxin + 2-Oxoglutarate + CoA (R01197, EC 1.2.7.11, 1.2.7.3). Catalysed by 2-oxoglutarate/2-oxoacid ferredoxin oxidoreductase subunit alpha: RSJ17_04005; 2-oxoglutarate/2-oxoacid ferredoxin oxidoreductase subunit beta: RSJ17_04010; 2-oxoglutarate ferredoxin oxidoreductase subunit delta: RSJ17_04000; 2-oxoglutarate ferredoxin oxidoreductase subunit gamma: RSJ17_04015.
* CO2 => CO. CO + H2O + 2 Oxidized ferredoxin <=> CO2 + 2 Reduced ferredoxin + 2 H+ (R07157, EC 1.2.7.4). Catalysed by anaerobic carbon-monoxide dehydrogenase iron sulfur subunit: RSJ17_07125; anaerobic carbon-monoxide dehydrogenase catalytic subunit: RSJ17_07130, RSJ17_07755.
* Formate + Tetrahydrofolate => 10-Formyltetrahydrofolate. Tetrahydrofolate + Formate + ATP <=> ADP + Orthophosphate + 10-Formyltetrahydrofolate (R00943, EC 6.3.4.3). Catalysed by formate--tetrahydrofolate ligase: RSJ17_03275.
* 10-Formyltetrahydrofolate => 5,10-Methenyltetrahydrofolate. 5,10-Methenyltetrahydrofolate + H2O <=> 10-Formyltetrahydrofolate + H+ (R01655, EC 3.5.4.9). Catalysed by methylenetetrahydrofolate dehydrogenase (NADP+) / methenyltetrahydrofolate cyclohydrolase: RSJ17_12350; methenyltetrahydrofolate cyclohydrolase: RSJ17_08210.
* 5,10-Methenyltetrahydrofolate => 5,10-Methylenetetrahydrofolate. 5,10-Methylenetetrahydrofolate + NADP+ <=> 5,10-Methenyltetrahydrofolate + NADPH (R01220, EC 1.5.1.5). Catalysed by methylenetetrahydrofolate dehydrogenase (NADP+) / methenyltetrahydrofolate cyclohydrolase: RSJ17_12350.

Modules complete in this genome
* Phosphate acetyltransferase-acetate kinase pathway, acetyl-CoA => acetate (M00579)
